Organism: Daucus carota
Source: MapMan bin assignment (PLAZA 5.0)

Genes assigned to this bin (1):
- DCAR_022335

MapMan bin: Protein biosynthesis > organelle machinery > mitochondrial ribosome > mitochondrial ribosome-associated proteins > regulatory protein (PNM1)
Identifier: 17.7.1.3.1
Parent bin: Protein biosynthesis > organelle machinery > mitochondrial ribosome > mitochondrial ribosome-associated proteins
